Myo-inositol degradation into D-glucuronate in Nothoprocta ornata

Class: Polyol metabolism. Proteins placed by automatic annotation (unreviewed entries).

Sub-pathway: D-glucuronate from myo-inositol
Step 1 of 1: inositol oxygenase (EC 1.13.99.1). Genes: Miox (NOTORN_R04659, A0A7K7BIP7)
  myo-inositol + O2 = D-glucuronate + H2O + H(+) [RHEA:23696]
